Pyrimidine metabolism - Aeoliella fuhlenseeensis SH292
KEGG pathway aek00240
Organism: Aeoliella fuhlenseeensis SH292
Derived from the reference map by orthology, which does not show that the pathway is active here.
Only part of this genome's gene assignments is listed here.
Class: Metabolism > Nucleotide metabolism

Reactions
* Orotate + 5-Phospho-alpha-D-ribose 1-diphosphate <=> Orotidine 5'-phosphate. Orotidine 5'-phosphate + Diphosphate <=> Orotate + 5-Phospho-alpha-D-ribose 1-diphosphate (R01870, EC 2.4.2.10). Catalysed by orotate phosphoribosyltransferase: pyrE (SH292x_001026).
* dTMP => dTDP. ATP + dTMP <=> ADP + dTDP (R02094, EC 2.7.4.9). Catalysed by dTMP kinase: tmk (SH292x_003909).
* dUMP => dUDP. ATP + dUMP <=> ADP + dUDP (R02098, EC 2.7.4.9). Catalysed by dTMP kinase: tmk.
